Organism: Heyndrickxia ginsengihumi. Proteins placed by automatic annotation (unreviewed entries).

Member: galactokinase (EC 2.7.1.6). Genes: galK (G4D61_04015, A0A0A6VID8)
  alpha-D-galactose + ATP = alpha-D-galactose 1-phosphate + ADP + H(+) [RHEA:13553]
Member: UDP-glucose--hexose-1-phosphate uridylyltransferase (EC 2.7.7.12). Genes: galT (G4D61_04025, A0A0A6VDR3)
  alpha-D-galactose 1-phosphate + UDP-alpha-D-glucose = alpha-D-glucose 1-phosphate + UDP-alpha-D-galactose [RHEA:13989]
Member: UDP-glucose 4-epimerase (EC 5.1.3.2). Genes: galE (G4D61_04020, A0A6M0P348)
  UDP-alpha-D-glucose = UDP-alpha-D-galactose [RHEA:22168]

Pathway: galactose metabolism (carbohydrate metabolism) in Heyndrickxia ginsengihumi.
